Multi-process regulation > pyrophosphate homeostasis > cytosolic pyrophosphatase
Medicago truncatula, MapMan bin assignment (PLAZA 5.0)

Identifier: 27.6.1
Parent bin: Multi-process regulation > pyrophosphate homeostasis

Genes assigned to this bin (6):
Medtr1g068810, Medtr1g096640, Medtr5g020840, Medtr7g118340, Medtr8g024050, Medtr8g077180
